A KEGG organism pathway
Organism: Hymenobacter yonginensis (Prokaryotes > Bacteria > Bacteroidota > Hymenobacter)
Projected from a reference pathway through KEGG orthologs, so not all of it need apply to this organism.

[Genes]
O9Z63_18875: MraY family glycosyltransferase [K02851; EC 2.7.8.33, 2.7.8.35]
O9Z63_18230: MBOAT family protein [K19294]
O9Z63_01590: serine O-acetyltransferase [K00640; EC 2.3.1.30]

Name of this pathway: Exopolysaccharide biosynthesis - Hymenobacter yonginensis
KEGG pathway hyk00543
Class: Metabolism > Glycan biosynthesis and metabolism
